Organism: Maricaulis maris MCS10, genome GCF_000014745.1 (Alphaproteobacteria); 2 of 3 orthologous groups of one pathway present.

- LipA, Lipoate synthase (COG0320; EC 2.8.1.8): MMAR10_RS07450 (WP_011643375.1, 325 aa)
- LipB, Lipoate-protein ligase B (COG0321; EC 2.3.1.181): MMAR10_RS09045 (WP_011643683.1, 226 aa)
Not found in this genome: LplA (COG0095)

Pathway or system: Lipoate biosynthesis.
